Organism: Roseicyclus mahoneyensis. Proteins placed by automatic annotation (unreviewed entries).

Member: 3-hydroxyisobutyrate dehydrogenase (EC 1.1.1.31). Genes: C7455_101447 (A0A316GPT8)
  3-hydroxy-2-methylpropanoate + NAD(+) = 2-methyl-3-oxopropanoate + NADH + H(+) [RHEA:17681]

Pathway: L-valine degradation (amino-acid degradation) in Roseicyclus mahoneyensis.
